L-glutamate degradation via mesaconate pathway in Dictyoglomus thermophilum H-6-12

Class: Amino-acid degradation. Proteins placed by automatic annotation (unreviewed entries).

Sub-pathway: acetate and pyruvate from L-glutamate
Step 1 of 4: methylaspartate mutase (EC 5.4.99.1). Genes: glmE (DICTH_1230, B5YEV1), glmS (DICTH_1232, B5YEV3)
  (2S,3S)-3-methyl-L-aspartate = L-glutamate [RHEA:12857]
Step 2 of 4: methylaspartate ammonia-lyase (EC 4.3.1.2). Genes: DICTH_1229 (B5YEV0)
  (2S,3S)-3-methyl-L-aspartate = mesaconate + NH4(+) [RHEA:12829]
